Propanoate metabolism in Saccharomyces eubayanus
Subsystem of ecModel_batch_improved (Yeast-Species-GEMs, ec_Saccharomyces_eubayanus_GEM), a genome-scale metabolic model of Saccharomyces eubayanus. It holds 35 reactions and 23 genes.

1. 4-aminobutyrate transaminase (r_0068), EC 2.6.1.19
   2-oxoglutarate + gamma-aminobutyrate → L-glutamate + succinic semialdehyde  (cytoplasm)
   Genes: A0A0L8RK27_SACEU

2. L-lactaldehyde:NADP+ 1-oxidoreductase (r_0688), EC 1.1.1.-, 1.1.1.21, 1.1.1.265, 1.1.1.283
   H+ + methylglyoxal + NADPH → (S)-lactaldehyde + NADP(+)  (cytoplasm)
   Genes: A0A0L8RIB1_SACEU or A0A0L8RIY0_SACEU or A0A0L8RHL4_SACEU or A0A0L8RF08_SACEU or A0A0L8RIY0_SACEU

3. acetyl-CoA synthetase (arm) (arm_r_0112)
   acetate + ATP + CoA → pmet_r_0112  (cytoplasm)
   Genes: A0A0L8RQA0_SACEU or A0A0L8RF76_SACEU

4. acetyl-CoA synthetase (No1) (r_0112No1)
   pmet_r_0112 + 4.1708e-06 prot_A0A0L8RQA0 → acetyl-CoA + AMP + diphosphate  (cytoplasm)
   Genes: A0A0L8RQA0_SACEU

5. acetyl-CoA C-acetyltransferase (r_0103), EC 2.3.1.9
   2 acetyl-CoA → acetoacetyl-CoA + CoA  (cytoplasm)
   Genes: A0A0L8RA19_SACEU

6. acetyl-CoA C-acetyltransferase (reversible) (r_0103_REV), EC 2.3.1.9
   acetoacetyl-CoA + CoA → 2 acetyl-CoA  (cytoplasm)
   Genes: A0A0L8RA19_SACEU

7. acetyl-CoA carboxylase, reaction (r_0109), EC 6.3.4.14
   acetyl-CoA + ATP + bicarbonate → ADP + H+ + malonyl-CoA + phosphate  (cytoplasm)
   Genes: (A0A0L8RM61_SACEU and A0A0L8RCK4_SACEU) or (A0A0L8RM61_SACEU and A0A0L8RDU0_SACEU)

8. acetyl-CoA synthetase (No2) (r_0112No2)
   pmet_r_0112 + 4.1708e-06 prot_A0A0L8RF76 → acetyl-CoA + AMP + diphosphate  (cytoplasm)
   Genes: A0A0L8RF76_SACEU

9. acetyl-CoA synthetase (arm) (arm_r_0113)
   acetate + ATP + CoA → pmet_r_0113  (mitochondrion)
   Genes: A0A0L8RQA0_SACEU or A0A0L8RF76_SACEU

10. acetyl-CoA synthetase (No1) (r_0113No1)
   4.1708e-06 prot_A0A0L8RQA0 [cytoplasm] + pmet_r_0113 [mitochondrion] → acetyl-CoA [mitochondrion] + AMP [mitochondrion] + diphosphate [mitochondrion]
   Genes: A0A0L8RQA0_SACEU

11. acetyl-CoA C-acetyltransferase (r_0104), EC 2.3.1.9
   2 acetyl-CoA → acetoacetyl-CoA + CoA  (mitochondrion)
   Genes: A0A0L8RA19_SACEU

12. acetyl-CoA C-acetyltransferase (reversible) (r_0104_REV), EC 2.3.1.9
   acetoacetyl-CoA + CoA → 2 acetyl-CoA  (mitochondrion)
   Genes: A0A0L8RA19_SACEU

13. acetyl-Coa carboxylase (r_0108), EC 6.3.4.14, 6.4.1.2
   acetyl-CoA + ATP + bicarbonate → ADP + H+ + malonyl-CoA + phosphate  (mitochondrion)
   Genes: A0A0L8RCK4_SACEU or A0A0L8RDU0_SACEU

14. acetyl-CoA synthetase (No2) (r_0113No2)
   4.1708e-06 prot_A0A0L8RF76 [cytoplasm] + pmet_r_0113 [mitochondrion] → acetyl-CoA [mitochondrion] + AMP [mitochondrion] + diphosphate [mitochondrion]
   Genes: A0A0L8RF76_SACEU

15. acetyl-CoA synthetase nuclear (arm) (arm_r_0114)
   acetate + ATP + CoA → pmet_r_0114  (nucleus)
   Genes: A0A0L8RQA0_SACEU or A0A0L8RF76_SACEU

16. acetyl-CoA synthetase nuclear (No1) (r_0114No1)
   4.1708e-06 prot_A0A0L8RQA0 [cytoplasm] + pmet_r_0114 [nucleus] → acetyl-CoA [nucleus] + AMP [nucleus] + diphosphate [nucleus]
   Genes: A0A0L8RQA0_SACEU

17. acetyl-CoA synthetase nuclear (No2) (r_0114No2)
   4.1708e-06 prot_A0A0L8RF76 [cytoplasm] + pmet_r_0114 [nucleus] → acetyl-CoA [nucleus] + AMP [nucleus] + diphosphate [nucleus]
   Genes: A0A0L8RF76_SACEU

18. glycine cleavage system (No1) (r_0501No1)
   L-glycine [mitochondrion] + NAD [mitochondrion] + THF [mitochondrion] + 3.0899e-07 prot_A0A0L8RDK2 [cytoplasm] + 3.0899e-07 prot_A0A0L8RKX5 [cytoplasm] + 3.0899e-07 prot_A0A0L8RNY4 [cytoplasm] + 3.0899e-07 prot_A0A0L8RPE1 [cytoplasm] → 5,10-methylenetetrahydrofolate [mitochondrion] + ammonium [mitochondrion] + CO2 [mitochondrion] + NADH [mitochondrion]
   Genes: A0A0L8RPE1_SACEU and A0A0L8RNY4_SACEU and A0A0L8RKX5_SACEU and A0A0L8RDK2_SACEU

19. pyruvate dehydrogenase (No1) (r_0961No1)
   CoA [mitochondrion] + NAD [mitochondrion] + pyruvate [mitochondrion] + 3.9739e-06 prot_A0A0L8RKX5 [cytoplasm] + 3.9739e-06 prot_A0A0L8RD00 [cytoplasm] + 3.9739e-06 prot_A0A0L8RMJ2 [cytoplasm] + 3.9739e-06 prot_A0A0L8RNA7 [cytoplasm] → acetyl-CoA [mitochondrion] + CO2 [mitochondrion] + NADH [mitochondrion]
   Genes: A0A0L8RMJ2_SACEU and A0A0L8RNA7_SACEU and A0A0L8RKX5_SACEU and A0A0L8RD00_SACEU

20. tetrahydrofolate aminomethyltransferase (No1) (r_1030No1)
   5,10-methenyl-THF [mitochondrion] + H2O [mitochondrion] + 3.0899e-07 prot_A0A0L8RDK2 [cytoplasm] + 3.0899e-07 prot_A0A0L8RKX5 [cytoplasm] + 3.0899e-07 prot_A0A0L8RNY4 [cytoplasm] + 3.0899e-07 prot_A0A0L8RPE1 [cytoplasm] → 5-formyltetrahydrofolic acid [mitochondrion] + H+ [mitochondrion]
   Genes: A0A0L8RPE1_SACEU and A0A0L8RNY4_SACEU and A0A0L8RKX5_SACEU and A0A0L8RDK2_SACEU

21. aconitase (r_0117), EC 4.2.1.79
   2-methylcitrate → (2S,3R)-3-hydroxybutane-1,2,3-tricarboxylic acid  (mitochondrion)
   Genes: Saccharomyces_eubayanus@Seq_2603

22. aconitase (reversible) (r_0117_REV), EC 4.2.1.79
   (2S,3R)-3-hydroxybutane-1,2,3-tricarboxylic acid → 2-methylcitrate  (mitochondrion)
   Genes: Saccharomyces_eubayanus@Seq_2603

23. glycine-cleavage complex (lipoamide) (No1) (r_0504No1)
   H+ [mitochondrion] + L-glycine [mitochondrion] + lipoamide [mitochondrion] + 4.2801e-07 prot_A0A0L8RDK2 [cytoplasm] + 4.2801e-07 prot_A0A0L8RKX5 [cytoplasm] + 4.2801e-07 prot_A0A0L8RNY4 [cytoplasm] + 4.2801e-07 prot_A0A0L8RPE1 [cytoplasm] → CO2 [mitochondrion] + S(8)-aminomethyldihydrolipoamide [mitochondrion]
   Genes: A0A0L8RPE1_SACEU and A0A0L8RNY4_SACEU and A0A0L8RKX5_SACEU and A0A0L8RDK2_SACEU

24. glycine-cleavage system (lipoamide) (No1) (r_0509No1)
   S(8)-aminomethyldihydrolipoamide [mitochondrion] + THF [mitochondrion] + 3.0899e-07 prot_A0A0L8RDK2 [cytoplasm] + 3.0899e-07 prot_A0A0L8RKX5 [cytoplasm] + 3.0899e-07 prot_A0A0L8RNY4 [cytoplasm] + 3.0899e-07 prot_A0A0L8RPE1 [cytoplasm] → 5,10-methylenetetrahydrofolate [mitochondrion] + ammonium [mitochondrion] + dihydrolipoamide [mitochondrion]
   Genes: A0A0L8RPE1_SACEU and A0A0L8RNY4_SACEU and A0A0L8RKX5_SACEU and A0A0L8RDK2_SACEU

25. glycine-cleavage complex (lipoamide) (arm) (arm_r_0505)
   dihydrolipoamide + NAD → pmet_r_0505  (mitochondrion)
   Genes: (A0A0L8RPE1_SACEU and A0A0L8RNY4_SACEU and A0A0L8RKX5_SACEU and A0A0L8RDK2_SACEU) or (A0A0L8RN57_SACEU and A0A0L8RKX5_SACEU and A0A0L8RH29_SACEU)

26. glycine-cleavage complex (lipoamide) (No1) (r_0505No1)
   3.0899e-07 prot_A0A0L8RDK2 [cytoplasm] + 3.0899e-07 prot_A0A0L8RKX5 [cytoplasm] + 3.0899e-07 prot_A0A0L8RNY4 [cytoplasm] + 3.0899e-07 prot_A0A0L8RPE1 [cytoplasm] + pmet_r_0505 [mitochondrion] → H+ [mitochondrion] + lipoamide [mitochondrion] + NADH [mitochondrion]
   Genes: A0A0L8RPE1_SACEU and A0A0L8RNY4_SACEU and A0A0L8RKX5_SACEU and A0A0L8RDK2_SACEU

27. oxoglutarate dehydrogenase (lipoamide) (No1) (r_0832No1)
   2-oxoglutarate [mitochondrion] + H+ [mitochondrion] + lipoamide [mitochondrion] + 4.2801e-07 prot_A0A0L8RKX5 [cytoplasm] + 4.2801e-07 prot_A0A0L8RH29 [cytoplasm] + 4.2801e-07 prot_A0A0L8RN57 [cytoplasm] → CO2 [mitochondrion] + S(8)-succinyldihydrolipoamide [mitochondrion]
   Genes: A0A0L8RN57_SACEU and A0A0L8RKX5_SACEU and A0A0L8RH29_SACEU

28. oxoglutarate dehydrogenase (dihydrolipoamide S-succinyltransferase) (No1) (r_0831No1)
   CoA [mitochondrion] + S(8)-succinyldihydrolipoamide [mitochondrion] + 3.0899e-07 prot_A0A0L8RKX5 [cytoplasm] + 3.0899e-07 prot_A0A0L8RH29 [cytoplasm] + 3.0899e-07 prot_A0A0L8RN57 [cytoplasm] → dihydrolipoamide [mitochondrion] + succinyl-CoA [mitochondrion]
   Genes: A0A0L8RN57_SACEU and A0A0L8RKX5_SACEU and A0A0L8RH29_SACEU

29. succinate-CoA ligase (ADP-forming) (No1) (r_1022No1)
   ADP [mitochondrion] + phosphate [mitochondrion] + succinyl-CoA [mitochondrion] + 1.382e-06 prot_A0A0L8RB35 [cytoplasm] + 1.382e-06 prot_A0A0L8RJX1 [cytoplasm] → ATP [mitochondrion] + CoA [mitochondrion] + succinate [mitochondrion]
   Genes: A0A0L8RJX1_SACEU and A0A0L8RB35_SACEU

30. glycine-cleavage complex (lipoamide) (No2) (r_0505No2)
   3.0899e-07 prot_A0A0L8RKX5 [cytoplasm] + pmet_r_0505 [mitochondrion] + 3.0899e-07 prot_A0A0L8RH29 [cytoplasm] + 3.0899e-07 prot_A0A0L8RN57 [cytoplasm] → H+ [mitochondrion] + lipoamide [mitochondrion] + NADH [mitochondrion]
   Genes: A0A0L8RN57_SACEU and A0A0L8RKX5_SACEU and A0A0L8RH29_SACEU

31. glycine-cleavage complex (lipoylprotein) (No1) (r_0506No1)
   H+ [mitochondrion] + L-glycine [mitochondrion] + lipoylprotein [mitochondrion] + 3.0899e-07 prot_A0A0L8RDK2 [cytoplasm] + 3.0899e-07 prot_A0A0L8RKX5 [cytoplasm] + 3.0899e-07 prot_A0A0L8RNY4 [cytoplasm] + 3.0899e-07 prot_A0A0L8RPE1 [cytoplasm] → CO2 [mitochondrion] + S(8)-aminomethyldihydrolipoylprotein [mitochondrion]
   Genes: A0A0L8RPE1_SACEU and A0A0L8RNY4_SACEU and A0A0L8RKX5_SACEU and A0A0L8RDK2_SACEU

32. glycine-cleavage complex (lipoylprotein) (No1) (r_0507No1)
   S(8)-aminomethyldihydrolipoylprotein [mitochondrion] + THF [mitochondrion] + 3.0899e-07 prot_A0A0L8RDK2 [cytoplasm] + 3.0899e-07 prot_A0A0L8RKX5 [cytoplasm] + 3.0899e-07 prot_A0A0L8RNY4 [cytoplasm] + 3.0899e-07 prot_A0A0L8RPE1 [cytoplasm] → 5,10-methylenetetrahydrofolate [mitochondrion] + ammonium [mitochondrion] + dihydrolipoylprotein [mitochondrion]
   Genes: A0A0L8RPE1_SACEU and A0A0L8RNY4_SACEU and A0A0L8RKX5_SACEU and A0A0L8RDK2_SACEU

33. glycine-cleavage complex (lipoylprotein) (No1) (r_0508No1)
   dihydrolipoylprotein [mitochondrion] + NAD [mitochondrion] + 3.0899e-07 prot_A0A0L8RDK2 [cytoplasm] + 3.0899e-07 prot_A0A0L8RKX5 [cytoplasm] + 3.0899e-07 prot_A0A0L8RNY4 [cytoplasm] + 3.0899e-07 prot_A0A0L8RPE1 [cytoplasm] → H+ [mitochondrion] + lipoylprotein [mitochondrion] + NADH [mitochondrion]
   Genes: A0A0L8RPE1_SACEU and A0A0L8RNY4_SACEU and A0A0L8RKX5_SACEU and A0A0L8RDK2_SACEU

34. itaconate-CoA ligase (ADP-forming) (No1) (r_0668No1)
   ATP [mitochondrion] + CoA [mitochondrion] + itaconate [mitochondrion] + 4.7241e-06 prot_A0A0L8RB35 [cytoplasm] + 4.7241e-06 prot_A0A0L8RJX1 [cytoplasm] → ADP [mitochondrion] + itaconyl-CoA [mitochondrion] + phosphate [mitochondrion]
   Genes: A0A0L8RJX1_SACEU and A0A0L8RB35_SACEU

35. itaconate-CoA ligase (ADP-forming) (reversible) (No1) (r_0668_REVNo1)
   ADP [mitochondrion] + itaconyl-CoA [mitochondrion] + phosphate [mitochondrion] + 1.2626e-05 prot_A0A0L8RB35 [cytoplasm] + 1.2626e-05 prot_A0A0L8RJX1 [cytoplasm] → ATP [mitochondrion] + CoA [mitochondrion] + itaconate [mitochondrion]
   Genes: A0A0L8RJX1_SACEU and A0A0L8RB35_SACEU